MapMan bin: Nucleotide metabolism > purines > ribonucleotide (RN) anabolism > aminoimidazole RN synthase
Species: Brassica rapa
Database: MapMan bin assignment (PLAZA 5.0)
Identifier: 6.1.1.5
Parent bin: Nucleotide metabolism > purines > ribonucleotide (RN) anabolism

Genes assigned to this bin (2):
- BraA07t29916Z
- BraA09t40256Z
